# Predicted complex FLNC-MTURN-TNFAIP1
Organism: Homo sapiens
Complex Portal accession: CPX-19080

Components:
TNFAIP1 (BTB/POZ domain-containing adapter for CUL3-mediated RhoA degradation protein 2, UniProt Q13829)
FLNC (Filamin-C, UniProt Q14315)
MTURN (Maturin, UniProt Q8N3F0)

hu.MAP: huMAP3_04112.1
Evidence: machine learning method evidence used in automatic assertion (ECO:0008004)